Organism: Micromonospora mirobrigensis. Proteins placed by automatic annotation (unreviewed entries).

Member: UDP-N-acetylglucosamine diphosphorylase (EC 2.7.7.23); glucosamine-1-phosphate N-acetyltransferase (EC 2.3.1.157). Genes: glmU (GA0070564_101759, A0A1C4UW46)
  N-acetyl-alpha-D-glucosamine 1-phosphate + UTP + H(+) = UDP-N-acetyl-alpha-D-glucosamine + diphosphate [RHEA:13509]
  alpha-D-glucosamine 1-phosphate + acetyl-CoA = N-acetyl-alpha-D-glucosamine 1-phosphate + CoA + H(+) [RHEA:13725]

Pathway: LPS lipid A biosynthesis (bacterial outer membrane biogenesis) in Micromonospora mirobrigensis.
